Organism: Stanieria cyanosphaera PCC 7437, genome GCF_000317575.1 (Cyanobacteriota); 1 of 1 orthologous groups of one pathway present.

- Eda, 2-keto-3-deoxy-6-phosphogluconate aldolase (COG0800; EC 4.1.2.14): STA7437_RS05110 (WP_015192313.1, 222 aa)

Pathway or system: Entner-Doudoroff pathway.
